Heme O biosynthesis in Rhizorhabdus histidinilytica

Class: Porphyrin-containing compound metabolism. Proteins placed by automatic annotation (unreviewed entries).

Sub-pathway: heme O from protoheme
Step 1 of 1: heme o synthase (EC 2.5.1.141). Genes: ctaB (SAMN06295920_102339, A0A1T5AZ30)
  heme b + (2E,6E)-farnesyl diphosphate + H2O = Fe(II)-heme o + diphosphate [RHEA:28070]
